L-lysine degradation via saccharopine pathway in Shimazuella alba

Class: Amino-acid degradation. Proteins placed by automatic annotation (unreviewed entries).

Sub-pathway: glutaryl-CoA from L-lysine
Step 6 of 6: dihydrolipoyllysine-residue succinyltransferase (EC 2.3.1.61). Genes: odhB (GSM42_16015, A0A6I4W333)
  N(6)-[(R)-dihydrolipoyl]-L-lysyl-[protein] + succinyl-CoA = N(6)-[(R)-S(8)-succinyldihydrolipoyl]-L-lysyl-[protein] + CoA [RHEA:15213]
